Klebsiella pneumoniae D17KP0032
===============================

Carbohydrate-active enzymes of this genome, by CAZy family (locus or protein name [GenBank protein]).
Taxonomy ID: 573
Lineage: cellular organisms; Bacteria; Pseudomonadati; Pseudomonadota; Gammaproteobacteria; Enterobacterales; Enterobacteriaceae; Klebsiella; complex; Klebsiella pneumoniae
Glycoside Hydrolases (GH) in 68 proteins; GlycosylTransferases (GT) in 44 proteins; Polysaccharide Lyases (PL) in 2 proteins; Carbohydrate Esterases (CE) in 5 proteins; Carbohydrate-Binding Modules (CBM) in 12 proteins

GH1 (8): HJX30_17985 [QJJ07164.1]; HJX30_08315 (AscB) [QJJ05411.1]; HJX30_05745 [QJJ04940.1]; HJX30_07040 [QJJ05175.1]; HJX30_04800 [QJJ04758.1]; HJX30_11675 [QJJ06004.1]; HJX30_04375 [QJJ04682.1]; HJX30_05660 [QJJ04923.1]
GH2 (2): HJX30_26720 (LacZ) [QJJ08999.1]; HJX30_13710 [QJJ06377.1]
GH3 (2): HJX30_16700 (NagZ) [QJJ06927.1]; HJX30_08350 (BglX) [QJJ05418.1]
GH4 (7): HJX30_15065 [QJJ06625.1]; HJX30_13275 [QJJ06295.1]; HJX30_24585 [QJJ08360.1]; HJX30_00480 [QJJ03953.1]; HJX30_23825 [QJJ08221.1]; HJX30_15785 [QJJ06755.1]; HJX30_00105 [QJJ03886.1]
GH5+CBM35 (1): HJX30_05655 [QJJ04922.1]
GH8 (2): HJX30_01205 (BcsZ) [QJJ04087.1]; HJX30_01165 [QJJ04080.1]
GH13 (4): HJX30_09165 (AmyA) [QJJ05563.1]; HJX30_00920 [QJJ04034.1]; HJX30_12335 [QJJ06130.1]; HJX30_23815 (TreC) [QJJ08219.1]
GH18 (1): HJX30_15960 [QJJ06790.1]
GH19 (1): HJX30_15340 [QJJ06674.1]
GH23 (5): HJX30_09785 (EmtA) [QJJ05676.1]; HJX30_04030 (MltC) [QJJ04615.1]; HJX30_22645 (SltY) [QJJ08014.1]; HJX30_06735 (MltF) [QJJ05114.1]; HJX30_24895 [QJJ08419.1]
GH23+CBM50+CBM50 (1): HJX30_21440 (MltD) [QJJ07796.1]
GH24 (1): HJX30_16200 [QJJ06832.1]
GH31 (2): HJX30_17960 [QJJ07159.1]; HJX30_00470 (YicI) [QJJ03951.1]
GH32 (2): HJX30_19880 [QJJ07502.1]; HJX30_04740 [QJJ08764.1]
GH33 (1): HJX30_13585 [QJJ06355.1]
GH36 (1): HJX30_26110 [QJJ08634.1]
GH37 (2): HJX30_01270 (TreF) [QJJ04098.1]; HJX30_09795 [QJJ05678.1]
GH42 (2): HJX30_24025 [QJJ08261.1]; HJX30_20330 [QJJ07588.1]
GH43 (1): HJX30_22035 [QJJ07896.1]
GH43+CBM91 (1): HJX30_23325 [QJJ08132.1]
GH53 (1): HJX30_20335 [QJJ07589.1]
GH77 (1): HJX30_01690 (MalQ) [QJJ04181.1]
GH78 (1): HJX30_12065 [QJJ06080.1]
GH91 (1): HJX30_26090 [QJJ08630.1]
GH102 (1): HJX30_05160 (MltA) [QJJ04826.1]
GH103 (1): HJX30_05835 (MltB) [QJJ04958.1]
GH105 (1): HJX30_09330 [QJJ05590.1]
GH108 (1): HJX30_14290 [QJJ06481.1]
GH186 (2): HJX30_16915 (MdoG) [QJJ06965.1]; HJX30_11765 [QJJ06022.1]
GHnc (6): HJX30_27805 [QJJ09170.1]; HJX30_00925 [QJJ04035.1]; HJX30_15120 [QJJ06636.1]; HJX30_03780 [QJJ04571.1]; HJX30_12825 [QJJ06217.1]; HJX30_16745 (YceG) [QJJ06935.1]
GT2 (12): HJX30_08665 [QJJ05478.1]; HJX30_08680 [QJJ05481.1]; HJX30_24520 (PgaC) [QJJ08347.1]; HJX30_16910 (MdoH) [QJJ06964.1]; HJX30_01195 (BcsA) [QJJ08732.1]; HJX30_00715 [QJJ03996.1]; HJX30_00790 [QJJ04011.1]; HJX30_01145 (BcsA) [QJJ04076.1]; HJX30_06305 [QJJ05043.1]; HJX30_08770 [QJJ05498.1]; HJX30_00725 [QJJ03998.1]; HJX30_01385 (ArnC) [QJJ04121.1]
GT4 (3): HJX30_00730 [QJJ03999.1]; HJX30_08675 [QJJ05480.1]; HJX30_00735 [QJJ04000.1]
GT5 (1): HJX30_01640 (GlgA) [QJJ04171.1]
GT9 (5): HJX30_16065 [QJJ08884.1]; HJX30_00750 [QJJ04003.1]; HJX30_00770 (RfaF) [QJJ04007.1]; HJX30_00765 (RfaC) [QJJ04006.1]; HJX30_00740 (RfaQ) [QJJ04001.1]
GT19 (1): HJX30_21595 (LpxB) [QJJ07819.1]
GT20 (1): HJX30_09315 (OtsA) [QJJ05587.1]
GT26 (1): HJX30_25630 (RffM) [QJJ08545.1]
GT28 (1): HJX30_22135 (MurG) [QJJ07916.1]
GT30 (1): HJX30_00720 (WaaA) [QJJ03997.1]
GT35 (2): HJX30_01645 (GlgP) [QJJ04172.1]; HJX30_01685 (MalP) [QJJ04180.1]
GT51 (4): HJX30_02565 (MtgA) [QJJ04350.1]; HJX30_06905 (PbpC) [QJJ05148.1]; HJX30_01785 (MrcA) [QJJ04200.1]; HJX30_21755 (MrcB) [QJJ07849.1]
GT56 (1): HJX30_25640 [QJJ08547.1]
GT73 (1): HJX30_00760 [QJJ04005.1]
GT83 (1): HJX30_01400 (ArnT) [QJJ04124.1]
GT99+GT2+GTnc (1): HJX30_08785 [QJJ05501.1]
GT119 (2): HJX30_22140 (FtsW) [QJJ07917.1]; HJX30_18915 (MrdB) [QJJ07322.1]
GT120 (1): HJX30_25635 (WzyE) [QJJ08546.1]
GT121 (1): HJX30_00755 [QJJ04004.1]
GT122 (1): HJX30_08670 [QJJ05479.1]
GTnc (1): HJX30_08685 [QJJ05482.1]
PL22 (1): HJX30_04705 [QJJ04741.1]
PL42 (1): HJX30_14175 [QJJ06460.1]
CE4 (1): HJX30_12610 (PuuE) [QJJ06179.1]
CE4+GH153 (1): HJX30_24515 (PgaB) [QJJ08346.1]
CE8 (1): HJX30_18295 [QJJ07225.1]
CE9 (1): HJX30_18755 (NagA) [QJJ07300.1]
CE11 (1): HJX30_22105 (LpxC) [QJJ07910.1]
CBM34+GH13 (1): HJX30_20820 (MalZ) [QJJ07683.1]
CBM41+CBM48+GH13 (1): HJX30_21775 (PulA) [QJJ07852.1]
CBM48+GH13 (2): HJX30_01625 (GlgB) [QJJ04168.1]; HJX30_01630 (GlgX) [QJJ04169.1]
CBM50 (4): HJX30_04450 [QJJ04695.1]; HJX30_05480 (NlpD) [QJJ04888.1]; HJX30_09420 (MepM) [QJJ05608.1]; HJX30_12970 (LysM) [QJJ06244.1]